A KEGG organism pathway
Organism: Agathobacter rectalis ATCC 33656 (Prokaryotes > Bacteria > Clostridia > Agathobacter)
Genes are placed on KEGG's reference pathway by orthology. The organism may not use every step.

[Reaction sequence 1]
1. L-Aspartate => Iminoaspartate. L-Aspartate + Oxygen <=> Iminoaspartate + Hydrogen peroxide (R00481, EC 1.4.3.16). Catalysed by L-aspartate oxidase: EUBREC_1034.
2. Iminoaspartate => Quinolinate. Quinolinate + 2 H2O + Orthophosphate <=> Iminoaspartate + Glycerone phosphate (R04292, EC 2.5.1.72). Catalysed by quinolinate synthase: EUBREC_1033.
3. Quinolinate => Nicotinate D-ribonucleotide. Nicotinate D-ribonucleotide + Diphosphate + CO2 <=> Quinolinate + 5-Phospho-alpha-D-ribose 1-diphosphate (R03348, EC 2.4.2.19). Catalysed by nicotinate-nucleotide pyrophosphorylase (carboxylating): EUBREC_1035.
4. Nicotinate D-ribonucleotide <=> Deamino-NAD+. ATP + Nicotinate D-ribonucleotide <=> Diphosphate + Deamino-NAD+ (R03005, EC 2.7.7.18). Catalysed by nicotinate-nucleotide adenylyltransferase: EUBREC_1698.
5. Deamino-NAD+ => NAD+. ATP + Deamino-NAD+ + L-Glutamine + H2O <=> AMP + Diphosphate + NAD+ + L-Glutamate (R00257, EC 6.3.5.1). Catalysed by NAD+ synthase (glutamine-hydrolysing): EUBREC_1358, EUBREC_2405.

[Further reactions]
- Nicotinate D-ribonucleotide <=> Nicotinate. Nicotinate D-ribonucleotide + Diphosphate + ADP + Orthophosphate <=> Nicotinate + 5-Phospho-alpha-D-ribose 1-diphosphate + ATP + H2O + H+ (R01724, EC 6.3.4.21). Catalysed by nicotinate phosphoribosyltransferase: EUBREC_2406, EUBREC_1519.
- Nicotinate D-ribonucleoside <=> Nicotinate. Nicotinate D-ribonucleoside + Orthophosphate <=> Nicotinate + alpha-D-Ribose 1-phosphate + H+ (R02295, EC 2.4.2.1). Catalysed by purine-nucleoside phosphorylase: EUBREC_0297.
- Deamino-NAD+ => Nicotinate D-ribonucleotide. Deamino-NAD+ + H2O <=> AMP + Nicotinate D-ribonucleotide (R03004, EC 3.6.1.22). Catalysed by NAD+ diphosphatase: EUBREC_0306.
- Nicotinamide => Nicotinate. Nicotinamide + H2O <=> Nicotinate + Ammonia (R01268, EC 3.5.1.19). Catalysed by nicotinamidase/pyrazinamidase: EUBREC_2407.
- NAD+ => Nicotinamide D-ribonucleotide. NAD+ + H2O <=> AMP + Nicotinamide D-ribonucleotide (R00103, EC 3.6.1.22). Catalysed by NAD+ diphosphatase: EUBREC_0306.
- Nicotinamide D-ribonucleotide <=> NAD+. ATP + Nicotinamide D-ribonucleotide <=> Diphosphate + NAD+ (R00137, EC 2.7.7.18). Catalysed by nicotinate-nucleotide adenylyltransferase: EUBREC_1698.
- NAD+ => NADP+. ATP + NAD+ <=> ADP + NADP+ (R00104, EC 2.7.1.23). Catalysed by NAD+ kinase: EUBREC_2207.
- NAD+ => Nicotinamide. NAD+ + Histone N6-acetyl-L-lysine + H2O <=> Nicotinamide + Histone-L-lysine + O-Acetyl-ADP-ribose + H+ (R10633, EC 2.3.1.286). Catalysed by NAD-dependent protein deacetylase/lipoamidase: EUBREC_3268.
- NAD+ => Nicotinamide. NAD+ + Protein N6-acetyl-L-lysine + H2O <=> Nicotinamide + Protein lysine + O-Acetyl-ADP-ribose + H+ (R10634, EC 2.3.1.286). Catalysed by NAD-dependent protein deacetylase/lipoamidase: EUBREC_3268.
- Nicotinamide-beta-riboside <=> Nicotinamide. Nicotinamide-beta-riboside + Orthophosphate <=> Nicotinamide + alpha-D-Ribose 1-phosphate (R02294, EC 2.4.2.1). Catalysed by purine-nucleoside phosphorylase: EUBREC_0297.

The pathway described above: Nicotinate and nicotinamide metabolism - Agathobacter rectalis ATCC 33656
KEGG pathway ere00760
Class: Metabolism > Metabolism of cofactors and vitamins

[Modules complete in this genome]
- NAD biosynthesis, aspartate => quinolinate => NAD (M00115)
